One subsystem of AGORA2 Lachnospiraceae nov ERR2221161, a genome-scale metabolic model of Lachnospiraceae nov ERR2221161, version 2.01: 4 reactions and 3 genes.
Reactions are grouped by the subsystem they have in other AGORA2 strains.

- Adenine + 5-Phospho-alpha-D-ribose 1-diphosphate -> AMP + Diphosphate in the cytoplasm. Adenine Phosphoribosyltransferase (EC 2.4.2.7, 2.4.2.8), encoded by ERR2221161.contigs.RAST.CDS.2275.
- Guanine + 5-Phospho-alpha-D-ribose 1-diphosphate -> GMP + Diphosphate in the cytoplasm. Guanine Phosphoribosyltransferase (EC 2.4.2.22, 2.4.2.7, 2.4.2.8), encoded by ERR2221161.contigs.RAST.CDS.1524.
- Hypoxanthine + 5-Phospho-alpha-D-ribose 1-diphosphate -> IMP + Diphosphate in the cytoplasm. Hypoxanthine Phosphoribosyltransferase (Hypoxanthine) (EC 2.4.2.8), encoded by ERR2221161.contigs.RAST.CDS.1524.
- 5-Phospho-alpha-D-ribose 1-diphosphate + uracil -> Diphosphate + UMP in the cytoplasm. uracil phosphoribosyltransferase (EC 2.4.2.9), encoded by ERR2221161.contigs.RAST.CDS.792 and unknown gene.

Subsystem: Nucleotide salvage pathway